Glyoxylate cycle in Acidovorax carolinensis

Class: Carbohydrate metabolism. Proteins placed by automatic annotation (unreviewed entries).

Sub-pathway: (S)-malate from isocitrate
Step 2 of 2: malate synthase (EC 2.3.3.9). Genes: glcB (CBP34_18090, A0A240U5S2), glcB (CBP36_17750, A0A240UHC8)
  glyoxylate + acetyl-CoA + H2O = (S)-malate + CoA + H(+) [RHEA:18181]
